# O-Antigen nucleotide sugar biosynthesis - Bacillus wiedmannii
KEGG pathway bwd00541
Organism: Bacillus wiedmannii (Prokaryotes > Bacteria > Bacilli > Bacillus)
Projected from a reference pathway through KEGG orthologs, so not all of it need apply to this organism.
Class: Metabolism > Glycan biosynthesis and metabolism

dTDP-L-Rha biosynthesis, Glc-1P => dTDP-L-Rha (module M00793, complete in this genome)
Step 1: D-Glucose 1-phosphate => dTDP-glucose. dTTP + D-Glucose 1-phosphate <=> Diphosphate + dTDP-glucose (R02328, EC 2.7.7.24). Catalysed by glucose-1-phosphate thymidylyltransferase: CT694_06605, rfbA (CT694_32640).
Step 2: dTDP-glucose => dTDP-4-oxo-6-deoxy-D-glucose. dTDP-glucose <=> dTDP-4-oxo-6-deoxy-D-glucose + H2O (R06513, EC 4.2.1.46). Catalysed by dTDP-glucose 4,6-dehydratase: rfbB (CT694_06615), rfbB (CT694_32650).
Step 3: dTDP-4-oxo-6-deoxy-D-glucose <=> dTDP-4-dehydro-beta-L-rhamnose (R06514, EC 5.1.3.13). Catalysed by dTDP-4-dehydrorhamnose 3,5-epimerase: rfbC (CT694_06610), rfbC (CT694_32645).
Step 4: dTDP-4-dehydro-beta-L-rhamnose => dTDP-L-rhamnose. dTDP-L-rhamnose + NADP+ <=> dTDP-4-dehydro-beta-L-rhamnose + NADPH + H+ (R02777, EC 1.1.1.133). Catalysed by dTDP-4-dehydrorhamnose reductase: rfbD (CT694_06620), rfbD (CT694_32655).

UDP-QuiNAc biosynthesis, UDP-GlcNAc => UDP-QuiNAc (module M01009, complete in this genome)
Step 1: UDP-N-acetyl-alpha-D-glucosamine => UDP-2-acetamido-4-dehydro-2,6-dideoxyglucose. UDP-N-acetyl-alpha-D-glucosamine <=> UDP-2-acetamido-4-dehydro-2,6-dideoxyglucose + H2O (R10266, EC 4.2.1.135). Catalysed by UDP-N-acetylglucosamine 4,6-dehydratase: CT694_20195.
Step 2: UDP-2-acetamido-4-dehydro-2,6-dideoxyglucose => UDP-2-acetamido-2,6-dideoxy-alpha-D-glucose. UDP-2-acetamido-4-dehydro-2,6-dideoxyglucose + NADPH + H+ <=> UDP-2-acetamido-2,6-dideoxy-alpha-D-glucose + NADP+ (R12556, EC 1.1.1.-). Catalysed by UDP-4-keto-6-deoxy-GlcNAc-4-reductase: CT694_20190.

UDP-ManNAcA biosynthesis, UDP-GlcNAc => UDP-ManNAcA (module M01014, complete in this genome)
Step 1: UDP-N-acetyl-alpha-D-glucosamine <=> UDP-N-acetyl-D-mannosamine (R00420, EC 5.1.3.14). Catalysed by UDP-N-acetylglucosamine 2-epimerase (non-hydrolysing): CT694_27975.
Step 2: UDP-N-acetyl-D-mannosamine => UDP-N-acetyl-D-mannosaminouronate. UDP-N-acetyl-D-mannosamine + 2 NAD+ + H2O <=> UDP-N-acetyl-D-mannosaminouronate + 2 NADH + 2 H+ (R03317, EC 1.1.1.336). Catalysed by UDP-N-acetyl-D-mannosaminuronic acid dehydrogenase: CT694_28350.

UDP-XylNAc biosynthesis, UDP-GlcNAc => UDP-XylNAc (module M01005, complete in this genome)
Step 1: UDP-N-acetyl-alpha-D-glucosamine => UDP-N-acetyl-2-amino-2-deoxy-D-glucuronate. UDP-N-acetyl-alpha-D-glucosamine + 2 NAD+ + H2O <=> UDP-N-acetyl-2-amino-2-deoxy-D-glucuronate + 2 NADH + 2 H+ (R00421, EC 1.1.1.136). Catalysed by UDP-N-acetyl-D-glucosamine dehydrogenase: CT694_02895.
Step 2: UDP-N-acetyl-2-amino-2-deoxy-D-glucuronate => UDP-N-acetyl-alpha-D-xylosamine. UDP-N-acetyl-2-amino-2-deoxy-D-glucuronate <=> UDP-N-acetyl-alpha-D-xylosamine + CO2 (R13350, EC 4.1.1.128). Catalysed by UDP-N-acetyl-alpha-D-glucosaminuronate decarboxylase: CT694_02900.

CDP-Abe biosynthesis, Glc-1P => CDP-Abe (module M01030, partly present)
Step 1: D-Glucose 1-phosphate <=> CDP-glucose. CTP + D-Glucose 1-phosphate <=> Diphosphate + CDP-glucose (R00956, EC 2.7.7.33). Catalysed by glucose-1-phosphate cytidylyltransferase: rfbF (CT694_17850), CT694_29540.
Step 2: CDP-glucose => CDP-4-dehydro-6-deoxy-D-glucose. CDP-glucose <=> CDP-4-dehydro-6-deoxy-D-glucose + H2O (R02426, EC 4.2.1.45). Catalysed by CDP-glucose 4,6-dehydratase: rfbG (CT694_17855), rfbG (CT694_29525).
Step 3: CDP-4-dehydro-6-deoxy-D-glucose => CDP-4-dehydro-3,6-dideoxy-D-glucose. Reaction R03391 or R03392. No gene is listed for this step.
Step 4: CDP-4-dehydro-3,6-dideoxy-D-glucose => CDP-abequose. Reaction R08711. No gene is listed for this step.

Further reactions
- UDP-glucose => UDP-glucuronate. UDP-glucose + H2O + 2 NAD+ <=> UDP-glucuronate + 2 NADH + 2 H+ (R00286, EC 1.1.1.22). Catalysed by UDPglucose 6-dehydrogenase: CT694_27980, CT694_33765.
- dTDP-4-amino-4,6-dideoxy-D-glucose => dTDP-4-acetamido-4,6-dideoxy-D-glucose. Acetyl-CoA + dTDP-4-amino-4,6-dideoxy-D-glucose <=> CoA + dTDP-4-acetamido-4,6-dideoxy-D-glucose (R10174, EC 2.3.1.209). Catalysed by dTDP-4-amino-4,6-dideoxy-D-glucose acyltransferase: CT694_10650, CT694_31475.
- D-Mannose 1-phosphate <=> GDP-mannose. GTP + D-Mannose 1-phosphate <=> Diphosphate + GDP-mannose (R00885, EC 2.7.7.13). Catalysed by mannose-1-phosphate guanylyltransferase / phosphomannomutase: CT694_22955.
- D-Glucose 1-phosphate <=> UDP-glucose. UTP + D-Glucose 1-phosphate <=> Diphosphate + UDP-glucose (R00289, EC 2.7.7.9). Catalysed by UTP--glucose-1-phosphate uridylyltransferase: galU (CT694_26315), galU (CT694_28330), galU (CT694_33770).
- N-Acetyl-alpha-D-glucosamine 1-phosphate => UDP-N-acetyl-alpha-D-glucosamine. UTP + N-Acetyl-alpha-D-glucosamine 1-phosphate <=> Diphosphate + UDP-N-acetyl-alpha-D-glucosamine (R00416, EC 2.7.7.23). Catalysed by bifunctional UDP-N-acetylglucosamine pyrophosphorylase / glucosamine-1-phosphate N-acetyltransferase: CT694_00290.

Modules complete in this genome
- dTDP-L-Rha biosynthesis, Glc-1P => dTDP-L-Rha (M00793)
- UDP-QuiNAc biosynthesis, UDP-GlcNAc => UDP-QuiNAc (M01009)
- UDP-ManNAcA biosynthesis, UDP-GlcNAc => UDP-ManNAcA (M01014)
- UDP-XylNAc biosynthesis, UDP-GlcNAc => UDP-XylNAc (M01005)
